Pyruvate metabolism in Prevotella ruminicola 23
Subsystem of AGORA2 Prevotella ruminicola 23, a genome-scale metabolic model of Prevotella ruminicola 23, version 2.01. It holds 7 reactions and 11 genes.
Reactions are grouped by the subsystem they have in other AGORA2 strains.

reaction | equation | compartment | EC | gene rule | PMID
ACKr: acetate kinase | Acetate + ATP <=> Acetyl phosphate + ADP | cytoplasm | 2.7.2.1 | g.559.peg.1811 | -
PTAr: phosphotransacetylase | Acetyl-CoA + phosphate <=> Acetyl phosphate + CoA | cytoplasm | 2.3.1.8 | g.559.peg.1581 | -
ALCD4: alcohol dehydrogenase (butanol) | butanol + NAD+ <=> Butanal + H+ + NADH | cytoplasm | 1.1.1.- | (g.559.peg.1532 or g.559.peg.1681) and unknown gene | -
GLYOX: Hydroxyacylglutathione Hydrolase | H2O + (R)-S-lactoylglutathionate(1-) => Reduced glutathione + H+ + D-lactate | cytoplasm | 3.1.2.6 | g.559.peg.876 | -
LACL: S lactate acetaldehyde lyase formate forming | L-lactate => Acetaldehyde + Formate | cytoplasm | - | g.559.peg.1235 | -
PFL: pyruvate formate lyase | CoA + Pyruvate => Acetyl-CoA + Formate | cytoplasm | 2.3.1.54 | g.559.peg.307 or g.559.peg.950 or g.559.peg.901 or g.559.peg.438 | -
POR4: Pyruvate-flavodoxin oxidoreductase (EC 1.2.7.-) | Acetyl-CoA + CO2 + Reduced ferredoxin <=> CoA + Oxidized ferredoxin + H+ + Pyruvate | cytoplasm | 1.2.7.1 | g.559.peg.932 | -

Genes: g.559.peg.1811, g.559.peg.1532, g.559.peg.1681, g.559.peg.876, g.559.peg.1235, g.559.peg.307, g.559.peg.950, g.559.peg.901, g.559.peg.438, g.559.peg.932, g.559.peg.1581